Galactose metabolism - Thiolapillus brandeum
KEGG pathway tbn00052
Organism: Thiolapillus brandeum (Prokaryotes > Bacteria > other Gammaproteobacteria > Thiolapillus)
The steps and any description are KEGG's general ones. This genome's genes are matched to them by orthology.
Class: Metabolism > Carbohydrate metabolism

[Reactions]
  UDP-alpha-D-galactose <=> UDP-glucose. UDP-glucose <=> UDP-alpha-D-galactose (R00291, EC 5.1.3.2). Catalysed by UDP-glucose 4-epimerase: galE (TBH_C0252).
  D-Tagatose 6-phosphate <=> D-Tagatose 1,6-bisphosphate. D-Tagatose 6-phosphate + ATP <=> D-Tagatose 1,6-bisphosphate + ADP (R03236, EC 2.7.1.11). Catalysed by ATP-dependent phosphofructokinase / diphosphate-dependent phosphofructokinase: pfkA (TBH_C0104), pfkA (TBH_C2415).
  alpha-D-Glucose <=> alpha-D-Glucose 6-phosphate. ATP + alpha-D-Glucose <=> ADP + alpha-D-Glucose 6-phosphate (R01786, EC 2.7.1.2). Catalysed by glucokinase: TBH_C0382.
  D-Glucose 1-phosphate <=> UDP-glucose. UTP + D-Glucose 1-phosphate <=> Diphosphate + UDP-glucose (R00289, EC 2.7.7.9). Catalysed by UTP--glucose-1-phosphate uridylyltransferase: TBH_C1956.
  D-Glucose 1-phosphate <=> alpha-D-Glucose 6-phosphate (R00959, EC 5.4.2.2). Catalysed by phosphomannomutase / phosphoglucomutase: TBH_C1019.
